C5-branched dibasic acid metabolism in Oncorhynchus tshawytscha
Subsystem of 74940 (GEMsforTrophicLevels), a genome-scale metabolic model of Oncorhynchus tshawytscha. It holds 8 reactions and 8 genes.

reaction | equation | compartment | EC | gene rule | PMID
HMR_8664 | (3S)-citramalyl-CoA <-> H2O + itaconyl-CoA | mitochondria | 4.2.1.56 | - | -
HMR_8662 | CoA + GTP + itaconate <-> GDP + itaconyl-CoA + Pi | mitochondria | 6.2.1.5 | ((ENSOTSG00005005666 or suclg1 or ENSOTSG00005019483) and (suclg2 or LOC112254430)) or ((ENSOTSG00005005666 or suclg1 or ENSOTSG00005019483) and (sucla2 or ENSOTSG00005009829 or ENSOTSG00005011001)) | -
HMR_8663 | ADP + itaconyl-CoA + Pi <-> ATP + CoA + itaconate | mitochondria | 6.2.1.5 | ((ENSOTSG00005005666 or suclg1 or ENSOTSG00005019483) and (suclg2 or LOC112254430)) or ((ENSOTSG00005005666 or suclg1 or ENSOTSG00005019483) and (sucla2 or ENSOTSG00005009829 or ENSOTSG00005011001)) | -
HMR_8665 | (3S)-citramalyl-CoA <-> H2O + mesaconyl-CoA | mitochondria | 4.2.1.56 | - | -
HMR_8667 | ADP + mesaconyl-CoA + Pi <-> ATP + CoA + mesaconate | mitochondria | 6.2.1.5 | ((ENSOTSG00005005666 or suclg1 or ENSOTSG00005019483) and (suclg2 or LOC112254430)) or ((ENSOTSG00005005666 or suclg1 or ENSOTSG00005019483) and (sucla2 or ENSOTSG00005009829 or ENSOTSG00005011001)) | -
HMR_8668 | CoA + GTP + mesaconate <-> GDP + mesaconyl-CoA + Pi | mitochondria | 6.2.1.5 | ((ENSOTSG00005005666 or suclg1 or ENSOTSG00005019483) and (suclg2 or LOC112254430)) or ((ENSOTSG00005005666 or suclg1 or ENSOTSG00005019483) and (sucla2 or ENSOTSG00005009829 or ENSOTSG00005011001)) | -
HMR_8669 | H2O + mesaconyl-CoA -> acetyl-CoA + pyruvate | mitochondria | - | - | -
HMR_8666 | (3S)-citramalyl-CoA -> acetyl-CoA + pyruvate | mitochondria | 4.1.3.25 | - | -